MapMan bin: Protein modification > phosphorylation > TKL protein kinase superfamily > receptor-like protein kinase (RLCK-VI)
Species: Aquilegia oxysepala
Database: MapMan bin assignment (PLAZA 5.0)
Identifier: 18.4.1.36
Parent bin: Protein modification > phosphorylation > TKL protein kinase superfamily

Genes assigned to this bin (8):
Aqoxy2G03176, Aqoxy3G00096, Aqoxy5G01367, Aqoxy5G02306, Aqoxy6G00306, Aqoxy6G02169, Aqoxy7G03024, Aqoxy7G03175
